# Cell cycle organisation > cytokinesis > cell-plate formation

Organism: Gossypium hirsutum
Source: MapMan bin assignment (PLAZA 5.0)

Cell cycle organisation > cytokinesis > cell-plate formation > protein kinase (alpha-AURORA/AUR) (4):
- Gohir.A05G044900
- Gohir.A07G022192
- Gohir.D05G046600
- Gohir.D07G024100

Cell cycle organisation > cytokinesis > cell-plate formation > alpha-AURORA kinase activator (TPXL2/3) (6):
Gohir.A03G012700 Gohir.A09G178500 Gohir.A12G222900 Gohir.D03G156800 Gohir.D09G174100 Gohir.D12G225500

Cell cycle organisation > cytokinesis > cell-plate formation > SNARE cell-plate vesicle fusion complex (35):
Gohir.A01G032700 Gohir.A01G215800 Gohir.A04G075100 Gohir.A05G144600 Gohir.A07G156100 Gohir.A08G046900 Gohir.A08G161800 Gohir.A09G052500 Gohir.A09G106600 Gohir.A09G203000 Gohir.A09G239600 Gohir.A10G045100 Gohir.A10G122200 Gohir.A11G090600 Gohir.A11G136600 Gohir.A13G102200 Gohir.A13G167000 Gohir.D01G023478 Gohir.D01G204600 Gohir.D03G092000 Gohir.D03G168900 Gohir.D04G114100 Gohir.D05G146900 Gohir.D07G162400 Gohir.D08G057300
Gohir.D08G181800 Gohir.D09G052966 Gohir.D09G103300 Gohir.D09G197100 Gohir.D09G240500 Gohir.D10G046400 Gohir.D10G143800 Gohir.D11G095100 Gohir.D11G142900 Gohir.D13G170500

Cell cycle organisation > cytokinesis > cell-plate formation > cell-plate-SNARE assembly protein (SEC11/KEULE) (6):
Gohir.A08G134700 Gohir.A08G174200 Gohir.A12G221300 Gohir.D08G155600 Gohir.D08G192900 Gohir.D12G223700

Cell cycle organisation > cytokinesis > cell-plate formation > cell plate maturation factor (AIR9) (2):
- Gohir.D01G131100
- Gohir.A01G139400

Cell cycle organisation > cytokinesis > cell-plate formation > phragmoplastin (DRP1) (21):
Gohir.A01G146418, Gohir.A07G137700, Gohir.A07G190001, Gohir.A08G112700, Gohir.A09G190100, Gohir.A11G192850, Gohir.A12G095000, Gohir.A12G152300, Gohir.A12G211300, Gohir.A12G237000, Gohir.A13G012300, Gohir.D01G139500, Gohir.D05G134800, Gohir.D08G125700, Gohir.D09G184800, Gohir.D10G200151, Gohir.D12G155800, Gohir.D12G213900, Gohir.D12G238032, Gohir.D12G238200, Gohir.D13G013400

Cell cycle organisation > cytokinesis > cell-plate formation > phragmoplastin-interacting factor (PHIP1) (2):
- Gohir.A10G214200
- Gohir.D10G223000

Identifier: 13.4.2
Parent bin: Cell cycle organisation > cytokinesis
Child terms with annotated genes: Cell cycle organisation > cytokinesis > cell-plate formation > protein kinase (alpha-AURORA/AUR) (4); Cell cycle organisation > cytokinesis > cell-plate formation > alpha-AURORA kinase activator (TPXL2/3) (6); Cell cycle organisation > cytokinesis > cell-plate formation > SNARE cell-plate vesicle fusion complex (35); Cell cycle organisation > cytokinesis > cell-plate formation > cell-plate-SNARE assembly protein (SEC11/KEULE) (6); Cell cycle organisation > cytokinesis > cell-plate formation > cell plate maturation factor (AIR9) (2); Cell cycle organisation > cytokinesis > cell-plate formation > phragmoplastin (DRP1) (21); Cell cycle organisation > cytokinesis > cell-plate formation > phragmoplastin-interacting factor (PHIP1) (2)
